Organism: Brassica oleracea var. oleracea
Source: Boleracea_oleraceaCyc enzyme list, placed on PMN pathways by enzyme name (computationally predicted pathway/genome database)

Reactions in order:
1. glycerone phosphate + NAD(P)H + H+ => sn-glycerol 3-phosphate + NAD(P)+ (EC 1.1.1.94)
   no enzyme is linked to this step in the database
2. an acyl-[acyl-carrier protein] + sn-glycerol 3-phosphate => a 2-lysophosphatidate + a soluble [acyl-carrier protein] (EC 2.3.1.15)
   enzyme: acyl-acp:sn-glycerol-3-phosphate 1-O-acyltransferase, encoded by Bo1g006620, Bo5g136580, Bo5g003130, Bo5g048790, Bo9g004410, Bo4g029790, Bo4g187400, Bo5g134980, Bo5g134990, Bo5g007580, Bo9g176560, Bo9g002300, Bo1g141050, Bo5g089440, Bo3g052910, Bo5g001000, Bo8g030160, Bo9g007890
3. a 2-lysophosphatidate + an acyl-[acyl-carrier protein] => a phosphatidate + a soluble [acyl-carrier protein] (EC 2.3.1.51)
   no enzyme is linked to this step in the database
4. CTP + a phosphatidate + H+ => a CDP-diacylglycerol + diphosphate (EC 2.7.7.41)
   enzyme: CTP:phosphatidate cytidyltransferase, encoded by Bo8g094360, Bo12827s010, Bo8g094380, Bo4g092980, Bo3g093910, Bo9g028450, Bo3g037590, Bo1g027220, Bo3g134730, Bo8g095330, Bo8g094370, Bo9g037340

Genes (30): Bo1g006620, Bo5g136580, Bo5g003130, Bo5g048790, Bo9g004410, Bo4g029790, Bo4g187400, Bo5g134980, Bo5g134990, Bo5g007580, Bo9g176560, Bo9g002300, Bo1g141050, Bo5g089440, Bo3g052910, Bo5g001000, Bo8g030160, Bo9g007890, Bo8g094360, Bo12827s010, Bo8g094380, Bo4g092980, Bo3g093910, Bo9g028450, Bo3g037590, Bo1g027220, Bo3g134730, Bo8g095330, Bo8g094370, Bo9g037340

This is the pathway CDP-diacylglycerol biosynthesis II

Identifier: PWY0-1319
Pathway class: CDP-diacylglycerol Biosynthesis
Part of: phosphatidylglycerol biosynthesis I (plastidic)
Linked pathways: glycerone phosphate -> glycolysis I (from glucose 6-phosphate); a CDP-diacylglycerol -> cardiolipin biosynthesis I -> phosphatidylserine and phosphatidylethanolamine biosynthesis I
Evidence in the reference record: experimental

Summary (from the reference record of this pathway):
This pathway occurs in the plastid. It supplies CDP-diacylglycerol for phosphatidylglycerol biosynthesis. Plastid envelop and thylakoid membranes are predominated by glycolipids. Phosphatidylglycerol is the the only phospholipid found in chloroplast thylakoids, and is critical for the structural and functional integrity of the thylakoid membranes. Note that this pathway is different from CDP-diacylglycerol biosynthesis I. For the two acyl transfer reactions, the acyl donors are acyl-ACP, not acyl-CoA. In this pathway, phosphatidylglycerol is assembled de novo from the newly synthesized fatty acids (acyl-ACPs) within the plastid. It is also referred as the prokaryotic pathway. In Arabidopsis, this pathway accounts for about 85% of phosphatidylglycerol in the plastid.
